AGORA2 Coprococcus comes ERR1022476: Reactions with no subsystem
Organism: Coprococcus comes ERR1022476
4 reactions and 15 genes.

1. ATP synthase (four protons for one ATP) (ATPS4), EC 3.6.3.14
   ADP [cytosol] + 4 H+ [extracellular space] + phosphate [cytosol] → ATP [cytosol] + H2O [cytosol] + 3 H+ [cytosol]
   Genes: unknown gene and (ERR1022476.contigs.RAST.CDS.1660 or ERR1022476.contigs.RAST.CDS.2075) and unknown gene and (ERR1022476.contigs.RAST.CDS.2076 or ERR1022476.contigs.RAST.CDS.1661) and (ERR1022476.contigs.RAST.CDS.1659 or ERR1022476.contigs.RAST.CDS.2074) and ERR1022476.contigs.RAST.CDS.2072 and unknown gene and (ERR1022476.contigs.RAST.CDS.1657 or ERR1022476.contigs.RAST.CDS.1658 or ERR1022476.contigs.RAST.CDS.2073) and ERR1022476.contigs.RAST.CDS.2080
   MetaNetX MNXR81785

2. cytochrome oxidase bd (ubiquinol-8: 2 protons) (CYTBD), EC 1.10.3.14
   2 H+ [cytosol] + 0.5 O2 [cytosol] + Ubiquinol-8 [cytosol] → H2O [cytosol] + 2 H+ [extracellular space] + Ubiquinone-8 [cytosol]
   Genes: unknown gene and (ERR1022476.contigs.RAST.CDS.3227 or ERR1022476.contigs.RAST.CDS.2981) and unknown gene and ERR1022476.contigs.RAST.CDS.2980 and unknown genes
   MetaNetX MNXR55178

3. Nitrate reductase (Ubiquinol-8) (NO3R1), EC 1.7.99.4
   2 H+ [cytosol] + Nitrate [cytosol] + Ubiquinol-8 [cytosol] → H2O [cytosol] + 2 H+ [extracellular space] + Nitrite [cytosol] + Ubiquinone-8 [cytosol]
   Genes: ERR1022476.contigs.RAST.CDS.1077 and unknown genes
   MetaNetX MNXR55771

4. bio1
   0.0030965 10-Formyltetrahydrofolate + 0.0030965 2-Demethylmenaquinone 8 + 0.0030965 5-Methyltetrahydrofolate + 0.0030965 acyl carrier protein + 0.025011 Peptidoglycan polymer (n subunits) + 0.0030965 Adenosylcobalamin + 0.42793 L-alanine + 0.0030965 S-Adenosyl-L-methionine + 0.2467 L-arginine + 0.20083 L-asparagine + 0.20083 L-aspartate + 40.1102 ATP + 0.0030965 calcium(2+) + 0.0030965 Chloride + 0.010648 cardiolipin (tetraoctadecanoyl, n-C18:0) + 0.010648 cardiolipin (14-methyl-hexadecanoyl, anteiso-C17) + 0.010648 cardiolipin (15-methyl-hexadecanoyl, iso-C17) + 0.0030965 CoA + 0.0030965 Co2+ + 0.084104 CTP + 0.0030965 Cu2+ + 0.076147 L-cysteine + 0.01842 dATP + 0.013623 dCTP + 0.013623 dGTP + DNA replication + 0.01842 dTTP + 0.0030965 FAD + 0.0030965 Fe2+ + 0.0030965 Fe3+ + 0.21909 L-glutamine + 0.21909 L-glutamate + 0.50987 Glycine + 0.001806 glycerol teichoic acid (n=45), linked, unsubstituted + 0.001806 glycerol teichoic acid (n=45), linked, D-ala substituted + 0.001806 glycerol teichoic acid (n=45), linked, glucose substituted + 0.0030965 Reduced glutathione + 0.13541 GTP + 35.5403 H2O + 0.079264 L-histidine + 0.2418 L-isoleucine + 0.0030965 potassium + 0.37539 L-leucine + 0.28544 L-lysine + 0.1278 L-methionine + 0.0030965 magnesium + 0.0030965 Mn2+ + 0.0030965 Menaquinone 8 + 0.0030965 NAD+ + 0.0030965 NADP+ + 0.010648 phosphatidylethanolamine (dioctadecanoyl, n-C18:0) + 0.010648 Phosphatidylethanolamine (14-methyl-hexadecanoyl, anteiso-C17) + 0.010648 Phosphatidylethanolamine (15-methyl-hexadecanoyl, iso-C17) + 0.010648 Phosphatidylglycerol (dioctadecanoyl, n-C18:0) + 0.010648 Phosphatidylglycerol (14-methyl-hexadecanoyl, anteiso-C17) + 0.010648 Phosphatidylglycerol (15-methyl-hexadecanoyl, iso-C17) + 0.15452 L-phenylalanine + 0.0030965 Protoheme + 0.18435 L-proline + Protein biosynthesis + 0.0030965 Putrescine + 0.0030965 Pyridoxal 5-phosphate + 0.0030965 Ubiquinone-8 + 0.0030965 Riboflavin + RNA transcription + 0.17946 L-serine + 0.0030965 Siroheme + 0.0030965 sulfate + 0.0030965 Spermidine + 0.001885 minor teichoic acid (acetylgalactosamine glucose phosphate, n=30) + 0.0030965 5,6,7,8-Tetrahydrofolate + 0.0030965 Thiamine diphosphate + 0.21107 L-threonine + 0.047202 L-tryptophan + 0.12068 L-tyrosine + 0.025011 Undecaprenyl diphosphate + 0.090832 UTP + 0.35223 L-valine + 0.0030965 Zinc → 0.025011 Peptidoglycan polymer (n-1 subunits) + 40 ADP + 0.0030965 apoprotein + Produced biomass + 0.0030965 Cobinamide + 0.0030965 5,6-Dimethylbenzimidazole + 40 H+ + 39.9969 phosphate + 0.48461 Diphosphate  (cytosol)

Genes: ERR1022476.contigs.RAST.CDS.1660, ERR1022476.contigs.RAST.CDS.2075, ERR1022476.contigs.RAST.CDS.2076, ERR1022476.contigs.RAST.CDS.1661, ERR1022476.contigs.RAST.CDS.1659, ERR1022476.contigs.RAST.CDS.2074, ERR1022476.contigs.RAST.CDS.2072, ERR1022476.contigs.RAST.CDS.1657, ERR1022476.contigs.RAST.CDS.1658, ERR1022476.contigs.RAST.CDS.2073, ERR1022476.contigs.RAST.CDS.2080, ERR1022476.contigs.RAST.CDS.3227, ERR1022476.contigs.RAST.CDS.2981, ERR1022476.contigs.RAST.CDS.2980, ERR1022476.contigs.RAST.CDS.1077